Organism: Boechera stricta
Source: PlantRegMap
Method: promoter motif matches that lie in conserved elements or pass the FunTFBS conservation filter

Targets with a functional binding site (FunTFBS) (74):
Bostr.0556s0101, Bostr.0556s0341, Bostr.0556s0588, Bostr.0568s0526, Bostr.10064s0022, Bostr.10273s0042, Bostr.10273s0231, Bostr.10273s0484, Bostr.11568s0006, Bostr.12302s0151, Bostr.12659s0338, Bostr.13129s0474, Bostr.13671s0063, Bostr.13671s0418, Bostr.1460s0041, Bostr.15654s0064, Bostr.15697s0168, Bostr.18473s0281, Bostr.18473s0334, Bostr.18473s0363, Bostr.19046s0067, Bostr.19424s0711, Bostr.19424s0850, Bostr.19424s0872, Bostr.19424s1017,
Bostr.20055s0045, Bostr.20129s0119, Bostr.20129s0365, Bostr.20505s0096, Bostr.20505s0135, Bostr.20903s0071, Bostr.2128s0008, Bostr.23794s0027, Bostr.23794s0439, Bostr.23794s0555, Bostr.23794s0655, Bostr.23794s0656, Bostr.2392s0043, Bostr.25219s0197, Bostr.25219s0486, Bostr.25463s0143, Bostr.25570s0008, Bostr.2570s0233, Bostr.25993s0138, Bostr.25993s0494, Bostr.26675s0096, Bostr.26833s0514, Bostr.26833s0583, Bostr.26959s0187, Bostr.26959s0229,
Bostr.27895s0162, Bostr.27991s0037, Bostr.27991s0164, Bostr.27991s0179, Bostr.2902s0048, Bostr.29827s0211, Bostr.2983s0085, Bostr.2983s0112, Bostr.3640s0139, Bostr.5022s0043, Bostr.5022s0084, Bostr.6864s0206, Bostr.7128s0218, Bostr.7128s0219, Bostr.7128s0364, Bostr.7128s0569, Bostr.7305s0065, Bostr.7365s0072, Bostr.7867s0232, Bostr.7867s0294, Bostr.7867s0549, Bostr.7867s0967, Bostr.7867s1158, Bostr.7867s1249

Targets with a motif in a conserved element (200):
Bostr.25993s0411, Bostr.27991s0100, Bostr.19424s0940, Bostr.28625s0022, Bostr.5022s0053, Bostr.28625s0095, Bostr.26527s0381, Bostr.6251s0076, Bostr.13175s0086, Bostr.10273s0335, Bostr.19424s0771, Bostr.28625s0191, Bostr.29827s0169, Bostr.25993s0299, Bostr.19424s0737, Bostr.12587s0004, Bostr.25849s0017, Bostr.24399s0047, Bostr.25542s0140, Bostr.19424s0772, Bostr.20129s0210, Bostr.13158s0263, Bostr.0597s0028, Bostr.7867s0195, Bostr.26833s0449,
Bostr.18351s0286, Bostr.4824s0023, Bostr.19424s0372, Bostr.9638s0033, Bostr.26833s0542, Bostr.30057s0079, Bostr.3288s0141, Bostr.0556s0594, Bostr.26675s0409, Bostr.14419s0068, Bostr.10689s0123, Bostr.25219s0212, Bostr.30275s0144, Bostr.13671s0346, Bostr.13158s0002, Bostr.3148s0264, Bostr.20129s0034, Bostr.7867s1196, Bostr.19424s0487, Bostr.20129s0274, Bostr.13175s0033, Bostr.10064s0039, Bostr.19424s0240, Bostr.12659s0210, Bostr.25219s0567,
Bostr.26527s0270, Bostr.26833s0710, Bostr.25219s0397, Bostr.25993s0144, Bostr.2570s0131, Bostr.28625s0001, Bostr.2902s0222, Bostr.3640s0114, Bostr.10273s0207, Bostr.13175s0070, Bostr.17584s0017, Bostr.0568s0398, Bostr.5022s0143, Bostr.7867s0561, Bostr.10273s0023, Bostr.0556s0695, Bostr.7867s0533, Bostr.26959s0104, Bostr.15774s0194, Bostr.20129s0128, Bostr.7128s0275, Bostr.25993s0571, Bostr.23794s0365, Bostr.10273s0292, Bostr.3640s0066,
Bostr.26959s0350, Bostr.28625s0163, Bostr.22252s0070, Bostr.8819s0121, Bostr.3640s0026, Bostr.7128s0115, Bostr.23794s0420, Bostr.7867s0466, Bostr.18351s0046, Bostr.23794s0492, Bostr.6864s0243, Bostr.22252s0211, Bostr.29827s0227, Bostr.26833s0835, Bostr.29827s0215, Bostr.25219s0236, Bostr.22252s0219, Bostr.13671s0392, Bostr.10273s0075, Bostr.2618s0033, Bostr.25993s0489, Bostr.19424s0748, Bostr.19046s0083, Bostr.19424s0422, Bostr.19427s0055,
Bostr.7867s0676, Bostr.23794s0491, Bostr.4824s0026, Bostr.13175s0035, Bostr.12659s0410, Bostr.23794s0363, Bostr.26675s0316, Bostr.15697s0260, Bostr.1460s0050, Bostr.10089s0023, Bostr.26959s0355, Bostr.23794s0112, Bostr.20903s0069, Bostr.25993s0524, Bostr.8819s0145, Bostr.18351s0355, Bostr.20505s0098, Bostr.2902s0233, Bostr.22252s0032, Bostr.0556s0254, Bostr.13175s0092, Bostr.29223s0194, Bostr.15774s0066, Bostr.1460s0087, Bostr.3877s0009,
Bostr.9638s0032, Bostr.5022s0133, Bostr.5022s0099, Bostr.26675s0116, Bostr.13175s0034, Bostr.19424s0156, Bostr.13129s0293, Bostr.0556s0685, Bostr.25219s0365, Bostr.0556s0286, Bostr.19424s0592, Bostr.22252s0187, Bostr.7867s1303, Bostr.26613s0005, Bostr.7867s0155, Bostr.7903s0106, Bostr.7128s0620, Bostr.26833s0677, Bostr.26833s0010, Bostr.13158s0163, Bostr.10199s0159, Bostr.3359s0003, Bostr.7867s0042, Bostr.18473s0179, Bostr.11793s0042,
Bostr.5022s0153, Bostr.26833s0444, Bostr.26527s0255, Bostr.19424s0637, Bostr.26833s0165, Bostr.25993s0300, Bostr.25219s0323, Bostr.0124s0167, Bostr.12302s0013, Bostr.22252s0058, Bostr.20505s0018, Bostr.13175s0082, Bostr.2902s0269, Bostr.19046s0017, Bostr.7867s0222, Bostr.7867s1634, Bostr.12659s0209, Bostr.19424s1161, Bostr.18473s0089, Bostr.0568s0283, Bostr.29223s0014, Bostr.20129s0334, Bostr.27991s0094, Bostr.22157s0031, Bostr.7128s0455,
Bostr.14419s0033, Bostr.13158s0032, Bostr.3359s0132, Bostr.27991s0066, Bostr.3751s0045, Bostr.6251s0028, Bostr.25993s0518, Bostr.13158s0077, Bostr.13671s0213, Bostr.4824s0064, Bostr.26833s0783, Bostr.26833s0190, Bostr.1774s0008, Bostr.2902s0297, Bostr.0556s0675, Bostr.25542s0099, Bostr.3148s0212, Bostr.29505s0032, Bostr.18351s0307, Bostr.26833s0254, Bostr.21942s0014, Bostr.26527s0105, Bostr.12659s0246, Bostr.26675s0271, Bostr.24513s0199

Regulon: Bostr.3359s0109 targets
